Organism: Actinia tenebrosa. Proteins placed by automatic annotation (unreviewed entries).

Sub-pathway: S-adenosyl-L-methionine from L-methionine
Step 1 of 1: methionine adenosyltransferase (EC 2.5.1.6). Genes: LOC116303935 (A0A6P8IQR4), LOC116303936 (A0A6P8IT70), LOC116307150 (A0A6P8J0X4)
  L-methionine + ATP + H2O = S-adenosyl-L-methionine + phosphate + diphosphate [RHEA:21080]

Not placed at a step:
Other members. Genes: LOC116286874 (A0A6P8H9Z9)

Pathway: S-adenosyl-L-methionine biosynthesis (amino-acid biosynthesis) in Actinia tenebrosa.
